ADP-L-glycero-beta-D-manno-heptose biosynthesis in Methylophaga thiooxydans DMS010

Class: Nucleotide-sugar biosynthesis. Proteins placed by automatic annotation (unreviewed entries).

Sub-pathway: ADP-L-glycero-beta-D-manno-heptose from D-glycero-beta-D-manno-heptose 7-phosphate
Step 1 of 4: D-glycero-beta-D-manno-heptose-7-phosphate kinase (EC 2.7.1.167); D-glycero-beta-D-manno-heptose 1-phosphate adenylyltransferase (EC 2.7.7.70). Genes: hldE (MDMS009_2604, C0N8T8)
  D-glycero-beta-D-manno-heptose 7-phosphate + ATP = D-glycero-beta-D-manno-heptose 1,7-bisphosphate + ADP + H(+) [RHEA:27473]
  D-glycero-beta-D-manno-heptose 1-phosphate + ATP + H(+) = ADP-D-glycero-beta-D-manno-heptose + diphosphate [RHEA:27465]
